A KEGG organism pathway
Organism: Nasonia vitripennis (jewel wasp) (Eukaryotes > Animals > Insects > Hymenoptera)
Derived from the reference map by orthology, which does not show that the pathway is active here.

[Reaction sequence 1]
1. Acyl-CoA + Acetyl-CoA => 3-Oxoacyl-CoA. Acyl-CoA + Acetyl-CoA <=> CoA + 3-Oxoacyl-CoA (R00391, EC 2.3.1.16). Catalysed by acetyl-CoA acyltransferase 2: yip2 (100115937); acetyl-CoA acyltransferase: Mtpbeta (100115579).
2. 3-Oxoacyl-CoA <=> (3S)-3-Hydroxyacyl-CoA. (3S)-3-Hydroxyacyl-CoA + NAD+ <=> 3-Oxoacyl-CoA + NADH + H+ (R01778, EC 1.1.1.211). Catalysed by enoyl-CoA hydratase / long-chain 3-hydroxyacyl-CoA dehydrogenase: Mtpalpha (100121740).
3. (3S)-3-Hydroxyacyl-CoA <=> trans-2,3-Dehydroacyl-CoA. (3S)-3-Hydroxyacyl-CoA <=> trans-2,3-Dehydroacyl-CoA + H2O (R02685, EC 4.2.1.17). Catalysed by enoyl-CoA hydratase: Echs1 (100121569); enoyl-CoA hydratase / long-chain 3-hydroxyacyl-CoA dehydrogenase: Mtpalpha.
4. trans-2,3-Dehydroacyl-CoA => Acyl-CoA. Acyl-CoA + NADP+ <=> trans-2,3-Dehydroacyl-CoA + NADPH + H+ (R07162, EC 1.3.1.38). Catalysed by mitochondrial enoyl-[acyl-carrier protein] reductase / trans-2-enoyl-CoA reductase: 100119843.
5. From the substrate of step 1: Butanoyl-CoA + Acetyl-CoA => 3-Oxohexanoyl-CoA. Acetyl-CoA + Butanoyl-CoA <=> CoA + 3-Oxohexanoyl-CoA (R01177, EC 2.3.1.16). Catalysed by acetyl-CoA acyltransferase 2: yip2; acetyl-CoA acyltransferase: Mtpbeta.
6. 3-Oxohexanoyl-CoA <=> (S)-Hydroxyhexanoyl-CoA. (S)-Hydroxyhexanoyl-CoA + NAD+ <=> 3-Oxohexanoyl-CoA + NADH + H+ (R04748, EC 1.1.1.211). Catalysed by enoyl-CoA hydratase / long-chain 3-hydroxyacyl-CoA dehydrogenase: Mtpalpha.
7. (S)-Hydroxyhexanoyl-CoA <=> trans-Hex-2-enoyl-CoA. (S)-Hydroxyhexanoyl-CoA <=> trans-Hex-2-enoyl-CoA + H2O (R04749, EC 4.2.1.17). Catalysed by enoyl-CoA hydratase: Echs1; enoyl-CoA hydratase / long-chain 3-hydroxyacyl-CoA dehydrogenase: Mtpalpha.
8. trans-Hex-2-enoyl-CoA => Hexanoyl-CoA. trans-Hex-2-enoyl-CoA + NADPH + H+ <=> Hexanoyl-CoA + NADP+ (R06985, EC 1.3.1.38). Catalysed by mitochondrial enoyl-[acyl-carrier protein] reductase / trans-2-enoyl-CoA reductase: 100119843.
9. Hexanoyl-CoA + Acetyl-CoA => 3-Oxooctanoyl-CoA. Hexanoyl-CoA + Acetyl-CoA <=> CoA + 3-Oxooctanoyl-CoA (R04747, EC 2.3.1.16). Catalysed by acetyl-CoA acyltransferase 2: yip2; acetyl-CoA acyltransferase: Mtpbeta.
10. 3-Oxooctanoyl-CoA <=> (S)-3-Hydroxyoctanoyl-CoA. (S)-3-Hydroxyoctanoyl-CoA + NAD+ <=> 3-Oxooctanoyl-CoA + NADH + H+ (R04745, EC 1.1.1.211). Catalysed by enoyl-CoA hydratase / long-chain 3-hydroxyacyl-CoA dehydrogenase: Mtpalpha.
11. (S)-3-Hydroxyoctanoyl-CoA <=> trans-Oct-2-enoyl-CoA. (S)-3-Hydroxyoctanoyl-CoA <=> trans-Oct-2-enoyl-CoA + H2O (R04746, EC 4.2.1.17). Catalysed by enoyl-CoA hydratase: Echs1; enoyl-CoA hydratase / long-chain 3-hydroxyacyl-CoA dehydrogenase: Mtpalpha.
12. trans-Oct-2-enoyl-CoA => Octanoyl-CoA. Octanoyl-CoA + NADP+ <=> trans-Oct-2-enoyl-CoA + NADPH + H+ (R03776, EC 1.3.1.38). Catalysed by mitochondrial enoyl-[acyl-carrier protein] reductase / trans-2-enoyl-CoA reductase: 100119843.
13. Octanoyl-CoA + Acetyl-CoA => 3-Oxodecanoyl-CoA. Octanoyl-CoA + Acetyl-CoA <=> CoA + 3-Oxodecanoyl-CoA (R03778, EC 2.3.1.16). Catalysed by acetyl-CoA acyltransferase 2: yip2; acetyl-CoA acyltransferase: Mtpbeta.
14. 3-Oxodecanoyl-CoA <=> (S)-Hydroxydecanoyl-CoA. (S)-Hydroxydecanoyl-CoA + NAD+ <=> 3-Oxodecanoyl-CoA + NADH + H+ (R04743, EC 1.1.1.211). Catalysed by enoyl-CoA hydratase / long-chain 3-hydroxyacyl-CoA dehydrogenase: Mtpalpha.
15. (S)-Hydroxydecanoyl-CoA <=> trans-Dec-2-enoyl-CoA. (S)-Hydroxydecanoyl-CoA <=> trans-Dec-2-enoyl-CoA + H2O (R04744, EC 4.2.1.17). Catalysed by enoyl-CoA hydratase: Echs1; enoyl-CoA hydratase / long-chain 3-hydroxyacyl-CoA dehydrogenase: Mtpalpha.
16. trans-Dec-2-enoyl-CoA => Decanoyl-CoA. Decanoyl-CoA + NADP+ <=> trans-Dec-2-enoyl-CoA + NADPH + H+ (R04753, EC 1.3.1.38). Catalysed by mitochondrial enoyl-[acyl-carrier protein] reductase / trans-2-enoyl-CoA reductase: 100119843.
17. Decanoyl-CoA + Acetyl-CoA => 3-Oxododecanoyl-CoA. Decanoyl-CoA + Acetyl-CoA <=> CoA + 3-Oxododecanoyl-CoA (R04742, EC 2.3.1.16). Catalysed by acetyl-CoA acyltransferase 2: yip2; acetyl-CoA acyltransferase: Mtpbeta.
18. 3-Oxododecanoyl-CoA <=> (S)-3-Hydroxydodecanoyl-CoA. (S)-3-Hydroxydodecanoyl-CoA + NAD+ <=> 3-Oxododecanoyl-CoA + NADH + H+ (R04741, EC 1.1.1.211). Catalysed by enoyl-CoA hydratase / long-chain 3-hydroxyacyl-CoA dehydrogenase: Mtpalpha.
19. (S)-3-Hydroxydodecanoyl-CoA <=> 2-trans-Dodecenoyl-CoA. (S)-3-Hydroxydodecanoyl-CoA <=> 2-trans-Dodecenoyl-CoA + H2O (R04170, EC 4.2.1.17). Catalysed by enoyl-CoA hydratase: Echs1; enoyl-CoA hydratase / long-chain 3-hydroxyacyl-CoA dehydrogenase: Mtpalpha.
20. 2-trans-Dodecenoyl-CoA => Lauroyl-CoA. Lauroyl-CoA + NADP+ <=> 2-trans-Dodecenoyl-CoA + NADPH + H+ (R03856, EC 1.3.1.38). Catalysed by mitochondrial enoyl-[acyl-carrier protein] reductase / trans-2-enoyl-CoA reductase: 100119843.
21. Lauroyl-CoA + Acetyl-CoA => 3-Oxotetradecanoyl-CoA. Lauroyl-CoA + Acetyl-CoA <=> CoA + 3-Oxotetradecanoyl-CoA (R03858, EC 2.3.1.16). Catalysed by acetyl-CoA acyltransferase 2: yip2; acetyl-CoA acyltransferase: Mtpbeta.
22. 3-Oxotetradecanoyl-CoA <=> (S)-3-Hydroxytetradecanoyl-CoA. (S)-3-Hydroxytetradecanoyl-CoA + NAD+ <=> 3-Oxotetradecanoyl-CoA + NADH (R04739, EC 1.1.1.211). Catalysed by enoyl-CoA hydratase / long-chain 3-hydroxyacyl-CoA dehydrogenase: Mtpalpha.
23. (S)-3-Hydroxytetradecanoyl-CoA <=> trans-Tetradec-2-enoyl-CoA. (S)-3-Hydroxytetradecanoyl-CoA <=> trans-Tetradec-2-enoyl-CoA + H2O (R04740, EC 4.2.1.17). Catalysed by enoyl-CoA hydratase: Echs1; enoyl-CoA hydratase / long-chain 3-hydroxyacyl-CoA dehydrogenase: Mtpalpha.
24. trans-Tetradec-2-enoyl-CoA => Tetradecanoyl-CoA. Tetradecanoyl-CoA + NADP+ <=> trans-Tetradec-2-enoyl-CoA + NADPH + H+ (R03989, EC 1.3.1.38). Catalysed by mitochondrial enoyl-[acyl-carrier protein] reductase / trans-2-enoyl-CoA reductase: 100119843.
25. Tetradecanoyl-CoA + Acetyl-CoA => 3-Oxopalmitoyl-CoA. Tetradecanoyl-CoA + Acetyl-CoA <=> CoA + 3-Oxopalmitoyl-CoA (R03991, EC 2.3.1.16). Catalysed by acetyl-CoA acyltransferase 2: yip2; acetyl-CoA acyltransferase: Mtpbeta.
26. 3-Oxopalmitoyl-CoA <=> (S)-3-Hydroxyhexadecanoyl-CoA. (S)-3-Hydroxyhexadecanoyl-CoA + NAD+ <=> 3-Oxopalmitoyl-CoA + NADH + H+ (R04737, EC 1.1.1.211). Catalysed by enoyl-CoA hydratase / long-chain 3-hydroxyacyl-CoA dehydrogenase: Mtpalpha.
27. (S)-3-Hydroxyhexadecanoyl-CoA <=> trans-Hexadec-2-enoyl-CoA. (S)-3-Hydroxyhexadecanoyl-CoA <=> trans-Hexadec-2-enoyl-CoA + H2O (R04738, EC 4.2.1.17). Catalysed by enoyl-CoA hydratase: Echs1; enoyl-CoA hydratase / long-chain 3-hydroxyacyl-CoA dehydrogenase: Mtpalpha.
28. trans-Hexadec-2-enoyl-CoA => Palmitoyl-CoA. Palmitoyl-CoA + NADP+ <=> trans-Hexadec-2-enoyl-CoA + NADPH + H+ (R01278, EC 1.3.1.38). Catalysed by mitochondrial enoyl-[acyl-carrier protein] reductase / trans-2-enoyl-CoA reductase: 100119843.

[Further reactions]
* Palmitoyl-CoA => Hexadecanoic acid. Palmitoyl-CoA + H2O <=> CoA + Hexadecanoic acid (R01274, EC 3.1.2.22). Catalysed by palmitoyl-protein thioesterase: Ppt2 (100119223), Ppt1 (100119614).
* Malonyl-CoA + Very-long-chain acyl-CoA => Very-long-chain 3-oxoacyl-CoA. Very-long-chain acyl-CoA + Malonyl-CoA <=> Very-long-chain 3-oxoacyl-CoA + CO2 + CoA (R10825, EC 2.3.1.199). Catalysed by elongation of very long chain fatty acids protein 1: 100118619, 100123468; elongation of very long chain fatty acids protein 4: 100116202; elongation of very long chain fatty acids protein 7: 100115199, 100115239, 100115278.
* Very-long-chain 3-oxoacyl-CoA => Very-long-chain (3R)-3-hydroxyacyl-CoA. Very-long-chain (3R)-3-hydroxyacyl-CoA + NADP+ <=> Very-long-chain 3-oxoacyl-CoA + NADPH + H+ (R10826, EC 1.1.1.330). Catalysed by 17beta-estradiol 17-dehydrogenase / very-long-chain 3-oxoacyl-CoA reductase: 100121752.
* Very-long-chain (3R)-3-hydroxyacyl-CoA => Very-long-chain trans-2,3-dehydroacyl-CoA. Very-long-chain (3R)-3-hydroxyacyl-CoA <=> Very-long-chain trans-2,3-dehydroacyl-CoA + H2O (R10827, EC 4.2.1.134). Catalysed by very-long-chain (3R)-3-hydroxyacyl-CoA dehydratase: Hacd2 (100115280), Hacd1 (100119292).
* Very-long-chain trans-2,3-dehydroacyl-CoA => Long-chain acyl-CoA. Very-long-chain acyl-CoA + NADP+ <=> Very-long-chain trans-2,3-dehydroacyl-CoA + NADPH + H+ (R10828, EC 1.3.1.93). Catalysed by very-long-chain enoyl-CoA reductase: Sc2 (107980451).

Name of this pathway: Fatty acid elongation - Nasonia vitripennis (jewel wasp)
KEGG pathway nvi00062
Class: Metabolism > Lipid metabolism

[Modules complete in this genome]
* Fatty acid elongation in endoplasmic reticulum (M00415)
* Fatty acid elongation in mitochondria (M00085)
